Organism: Brassica oleracea
Source: MapMan bin assignment (PLAZA 5.0)

Genes assigned to this bin (2):
- BolC6t38908H
- BolC6t39222H

MapMan bin: Vesicle trafficking > Golgi-ER retrograde trafficking > vesicle tethering > COG tethering complex > component COG5
Identifier: 22.2.3.1.5
Parent bin: Vesicle trafficking > Golgi-ER retrograde trafficking > vesicle tethering > COG tethering complex
